Glycerophospholipid metabolism in Paenarthrobacter nitroguajacolicus

Class: Membrane lipid metabolism. Proteins placed by automatic annotation (unreviewed entries).

Member: glycerol-3-phosphate dehydrogenase [NAD(P)(+)] (EC 1.1.1.94); glycerol-3-phosphate dehydrogenase (NAD(+)) (EC 1.1.1.8). Genes: gpsA (FQP90_09515, A0A558H272)
  sn-glycerol 3-phosphate + NAD(+) = dihydroxyacetone phosphate + NADH + H(+) [RHEA:11092]
  sn-glycerol 3-phosphate + NADP(+) = dihydroxyacetone phosphate + NADPH + H(+) [RHEA:11096]
